# RNA processing > RNA modification > dihydrouridylation

Organism: Brachypodium distachyon
Source: MapMan bin assignment (PLAZA 5.0)

RNA processing > RNA modification > dihydrouridylation > tRNA dihydrouridine synthase (4):
- LOC100834475 (tRNA-dihydrouridine(16/17) synthase [NAD(P)(+)]-like)
- LOC100840789 (tRNA-dihydrouridine(47) synthase [NAD(P)(+)]-like)
- LOC100837531 (tRNA-dihydrouridine(20) synthase [NAD(P)+]-like)
- LOC100823232 (tRNA-dihydrouridine(20/20a) synthase)

Identifier: 16.5.4
Parent bin: RNA processing > RNA modification
Child terms with annotated genes: RNA processing > RNA modification > dihydrouridylation > tRNA dihydrouridine synthase (4)
